Organism: Cryptotermes secundus. Proteins placed by automatic annotation (unreviewed entries).

Other members. Genes: PCYT2_2 (B7P43_G16141, A0A2J7QAR8), B7P43_G10688 (A0A2J7R5S6)

Pathway: phosphatidylethanolamine biosynthesis (phospholipid metabolism) in Cryptotermes secundus.
